Protein lipoylation via endogenous pathway in Alishewanella aestuarii B11

Class: Protein modification. Proteins placed by automatic annotation (unreviewed entries).

Sub-pathway: protein N(6)-(lipoyl)lysine from octanoyl-[acyl-carrier-protein]
Step 1 of 2: lipoyl(octanoyl) transferase (EC 2.3.1.181). Genes: lipB (AEST_19300, J1Q2G9)
  octanoyl-[ACP] + L-lysyl-[protein] = N(6)-octanoyl-L-lysyl-[protein] + holo-[ACP] + H(+) [RHEA:17665]
Step 2 of 2: lipoyl synthase (EC 2.8.1.8). Genes: lipA (AEST_19310, J2IEY6)
  [[Fe-S] cluster scaffold protein carrying a second [4Fe-4S](2+) cluster] + N(6)-octanoyl-L-lysyl-[protein] + 2 oxidized [2Fe-2S]-[ferredoxin] + 2 S-adenosyl-L-methionine + 4 H(+) = [[Fe-S] cluster scaffold protein] + N(6)-[(R)-dihydrolipoyl]-L-lysyl-[protein] + 4 Fe(3+) + 2 hydrogen sulfide + 2 5'-deoxyadenosine + 2 L-methionine + 2 reduced [2Fe-2S]-[ferredoxin] [RHEA:16585]
